One subsystem of EMBL GEMs Tetrasphaera jenkinsii Ben 74, a genome-scale metabolic model of Tetrasphaera jenkinsii Ben 74: 3 reactions and 4 genes.
The model file names no subsystems; reactions are grouped by the subsystem or pathway that their identifiers have in BiGG, VMH, KEGG or MetaCyc, so a group may be only a fragment of its pathway.

- 2 Undecaprenyl-diphospho-N-acetylmuramoyl-(N-acetylglucosamine)-L-ala-D-glu-meso-2,6-diaminopimeloyl-D-ala-D-ala [cytosol] → 2 H+ [cytosol] + 2 Undecaprenyl diphosphate [cytosol] + Two linked disacharide pentapeptide murein units (uncrosslinked, middle of chain) [periplasm]. Murein polymerizing transglycosylase, encoded by WP_048549309.1 or WP_053079792.1 or WP_084733629.1 or (WP_048545483.1 and WP_053079792.1).
- H2O + Two linked disacharide pentapeptide murein units (uncrosslinked, middle of chain) → D-Alanyl-D-alanine + Two linked disacharide pentapeptide and tripeptide murein units (uncrosslinked, middle of chain) in the periplasm. Murein L,D-carboxypeptidase (murein5p5p) (periplasm) (EC 3.4.17.13), no gene assigned.
- H2O + Two linked disacharide pentapeptide and tripeptide murein units (uncrosslinked, middle of chain) → D-Alanine + Two linked disacharide tetrapeptide and tripeptide murein units (uncrosslinked, middle of chain) in the periplasm. Murein D,D-carboxypeptidase (murein5p3p) (periplasm) (EC 3.4.16.4), no gene assigned.

Subsystem: Murein Biosynthesis